IMP biosynthesis via salvage pathway in Parastagonospora nodorum SN15

Class: Purine metabolism. Proteins placed by automatic annotation (unreviewed entries).

Other members. Genes: JI435_165370 (A0A7U2F3D0)
